# IL31RA
Organism: Homo sapiens
Evidence: text mining, prediction, high-throughput screens or automatic expansion of pathway diagrams; not curated as such by hand
Identifier: Q8NI17
Protein name: Interleukin-31 receptor subunit alpha

Text-mined or predicted regulation:
Transcription factors without a cited paper, each regulates transcription of IL31RA: CEBPA, EGR1, FOS, GATA2, GATA3, HNF4A [PAZAR, DoRothEA confidence D]